Organism: Streptococcus thermophilus CBC-S77
Source: Streptococcus_thermophilus_CBC_S77_PGDB PathoLogic 1.0 (computationally predicted pathway/genome database)

Reaction steps:
1. phosphate + acetyl-CoA => acetyl phosphate + coenzyme A (EC 2.3.1.8)
   enzyme: Phosphate acetyltransferase, encoded by pta (NDNNOAAD_01108)
2. ADP + acetyl phosphate <=> ATP + acetate (EC 2.7.2.15, 2.7.2.1)
   enzyme: Acetate kinase, encoded by ackA (NDNNOAAD_01195)

Genes (2): pta, ackA

This is the pathway acetate and ATP formation from acetyl-CoA I

Identifier: PWY0-1312
Synonyms: acetic acid formation from acetyl-CoA I
Pathway class: Fermentation to Acetate
Part of: pyruvate fermentation to acetate IV
Evidence: computational
